Phosphate and sulfur in Saccharopolyspora jiangxiensis CGMCC 4 3529
Subsystem of EMBL GEMs Saccharopolyspora jiangxiensis CGMCC 4 3529, a genome-scale metabolic model of Saccharopolyspora jiangxiensis CGMCC 4 3529. It holds 8 reactions and 2 genes.
The model file names no subsystems; reactions are grouped by the subsystem or pathway that their identifiers have in BiGG, VMH, KEGG or MetaCyc, so a group may be only a fragment of its pathway.

1. FMN dependent monooxygenase  ethanesulfonate (FDMO1)
   O2 + Ethanesulfonate + Flavin mononucleotide reduced → Acetaldehyde + FMN + H+ + H2O + Sulfite  (cytosol)
   Genes: WP_093356578.1

2. Sulfite reductase  NADPH2 (SULR_1), EC 1.8.1.2
   4 H+ + 3 NADPH + Sulfite → 3 H2O + Hydrogen sulfide + 3 NADP+  (cytosol)
   Genes: WP_093357285.1

3. FmnRD dependent monooxygenase  methanesulfonate (FDMO_1)
   Methanesulfonate + O2 + Flavin mononucleotide reduced → Formaldehyde + FMN + H+ + H2O + Sulfite  (cytosol)
   Genes: WP_093356578.1

4. FMN dependent monooxygenase  butanesulfonate (FDMO2_1)
   O2 + Butanesulfonate + Flavin mononucleotide reduced → Butanal + FMN + H+ + H2O + Sulfite  (cytosol)
   Genes: WP_093356578.1

5. FMN dependent monooxygenase  hexanesulfonate (FDMO3_1)
   O2 + Flavin mononucleotide reduced + Hexanesulfonate → FMN + H+ + H2O + Sulfite + Hexanal  (cytosol)
   Genes: WP_093356578.1

6. FMN dependent monooxygenase  taurine (FDMO4_1)
   O2 + Taurine + Flavin mononucleotide reduced → FMN + H+ + H2O + Sulfite + Aminoacetaldehyde  (cytosol)
   Genes: WP_093356578.1

7. FMN dependent monooxygenase  sulfoacetate (FDMO5_1)
   O2 + Flavin mononucleotide reduced + Sulfoacetate → FMN + Glyoxylate + H+ + H2O + Sulfite  (cytosol)
   Genes: WP_093356578.1

8. FMN dependent monooxygenase  isethionate (FDMO6_1)
   O2 + Flavin mononucleotide reduced + Isethionate → FMN + Glycolaldehyde + H+ + H2O + Sulfite  (cytosol)
   Genes: WP_093356578.1